L-lysine biosynthesis via AAA pathway in Mariniradius saccharolyticus AK6

Class: Amino-acid biosynthesis. Proteins placed by automatic annotation (unreviewed entries).

Sub-pathway: L-lysine from L-alpha-aminoadipate (fungal route)
Step 3 of 3: saccharopine dehydrogenase (NAD(+), L-lysine-forming) (EC 1.5.1.7). Genes: C943_02398 (M7Y213)
  L-saccharopine + NAD(+) + H2O = L-lysine + 2-oxoglutarate + NADH + H(+) [RHEA:12440]
